# Selenocompound metabolism - Cobetia amphilecti
KEGG pathway camh00450
Organism: Cobetia amphilecti (Prokaryotes > Bacteria > other Gammaproteobacteria > Cobetia)
Genes are placed on KEGG's reference pathway by orthology. The organism may not use every step.
Class: Metabolism > Metabolism of other amino acids

Reactions:
* L-Selenocysteine => L-Alanine + Hydrogen selenide. L-Selenocysteine + Reduced acceptor <=> Hydrogen selenide + L-Alanine + Acceptor (R03599, EC 4.4.1.16). Catalysed by cysteine desulfurase / selenocysteine lyase: LCW13_05505.
* Hydrogen selenide => Selenophosphoric acid. ATP + Hydrogen selenide + H2O <=> AMP + Selenophosphoric acid + Orthophosphate (R03595, EC 2.7.9.3). Catalysed by selenide, water dikinase: selD (LCW13_08500).
* Selenate => Adenylyl selenate. ATP + Selenate <=> Diphosphate + Adenylyl selenate (R04929, EC 2.7.7.4). Catalysed by bifunctional enzyme CysN/CysC: cysN (LCW13_10720); sulfate adenylyltransferase subunit 1: cysN (LCW13_05325); sulfate adenylyltransferase subunit 2: cysD (LCW13_05320), cysD (LCW13_10725).
* L-Selenocystathionine => Selenohomocysteine. L-Selenocystathionine + H2O <=> Selenohomocysteine + Ammonia + Pyruvate (R04941, EC 4.4.1.13). Catalysed by cysteine-S-conjugate beta-lyase: LCW13_16020.
* Selenohomocysteine => L-Selenomethionine. Selenohomocysteine + 5-Methyltetrahydropteroyltri-L-glutamate <=> L-Selenomethionine + Tetrahydropteroyltri-L-glutamate (R09365, EC 2.1.1.13, 2.1.1.14). Catalysed by 5-methyltetrahydrofolate--homocysteine methyltransferase: metH (LCW13_09095); 5-methyltetrahydropteroyltriglutamate--homocysteine methyltransferase: LCW13_06645.
* L-Selenomethionine => Selenomethionyl-tRNA(Met). ATP + L-Selenomethionine + tRNA(Met) <=> AMP + Diphosphate + Selenomethionyl-tRNA(Met) (R04773, EC 6.1.1.10). Catalysed by methionyl-tRNA synthetase: metG (LCW13_11700).
* Selenite => Hydrogen selenide. Hydrogen selenide + 3 NADP+ + 3 H2O <=> Selenite + 3 NADPH + 5 H+ (R03596, EC 1.8.1.9). Catalysed by thioredoxin reductase (NADPH): trxB (LCW13_15640).
* Methylselenic acid => Methaneselenol. 2 NADPH + 2 H+ + Methylselenic acid <=> 2 NADP+ + 2 H2O + Methaneselenol (R09372, EC 1.8.1.9). Catalysed by thioredoxin reductase (NADPH): trxB.
